ADP-L-glycero-beta-D-manno-heptose biosynthesis in Halopseudomonas pachastrellae

Class: Nucleotide-sugar biosynthesis. Proteins placed by automatic annotation (unreviewed entries).

Sub-pathway: ADP-L-glycero-beta-D-manno-heptose from D-glycero-beta-D-manno-heptose 7-phosphate
Step 3 of 4: D-glycero-beta-D-manno-heptose 1-phosphate adenylyltransferase (EC 2.7.7.70); D-glycero-beta-D-manno-heptose-7-phosphate kinase (EC 2.7.1.167). Genes: hldE (BXT89_05300, A0A1S8DKP0)
  D-glycero-beta-D-manno-heptose 1-phosphate + ATP + H(+) = ADP-D-glycero-beta-D-manno-heptose + diphosphate [RHEA:27465]
  D-glycero-beta-D-manno-heptose 7-phosphate + ATP = D-glycero-beta-D-manno-heptose 1,7-bisphosphate + ADP + H(+) [RHEA:27473]
